A KEGG organism pathway
Organism: Mannheimia haemolytica USDA-ARS-USMARC-183 (Prokaryotes > Bacteria > other Gammaproteobacteria > Mannheimia)
The steps and any description are KEGG's general ones. This genome's genes are matched to them by orthology.

## Genes
* D650_25820: aspartate racemase [K01779; EC 5.1.1.13]

The pathway described above: Nonribosomal peptide structures - Mannheimia haemolytica USDA-ARS-USMARC-183
KEGG pathway mhq01054
Class: Metabolism > Metabolism of terpenoids and polyketides
